EMBL GEMs Streptomyces acidiscabies 84 104: Valine, leucine, and isoleucine metabolism
Organism: Streptomyces acidiscabies 84 104
20 reactions and 22 genes.
The model file names no subsystems; reactions are grouped by the subsystem or pathway that their identifiers have in BiGG, VMH, KEGG or MetaCyc, so a group may be only a fragment of its pathway.

1. 3-hydroxyisobutyryl-CoA hydrolase (3HBCOAHL), EC 3.1.2.4
   H2O + (S)-3-Hydroxyisobutyryl-CoA => CoA + H+ + 3-Hydroxy-2-methylpropanoate  (cytosol)
   Genes: ACSCB5_RS44525 [WP_010358764_1]

2. 3-hydroxyisobutyrate dehydrogenase (HIBDkt), EC 1.1.1.35
   NAD+ + 3-Hydroxy-2-methylpropanoate => H+ + NADH + (S)-Methylmalonate semialdehyde  (cytosol)
   Genes: WP_010356977.1

3. Acetolactate synthase (ACLS), EC 2.2.1.6
   H+ + 2 Pyruvate => (S)-2-Acetolactate + CO2  (cytosol)
   Genes: ACSCB5_RS02775 [WP_040837363_1] or (ilvN [WP_010356899_1] and ACSCB5_RS02990 [WP_010358077_1]) or (ilvN [WP_010356899_1] and ACSCB5_RS07685 [WP_029184266_1])

4. Ketol-acid reductoisomerase (2,3-dihydroxy-3-methylbutanoate) (KARA1), EC 1.1.1.86
   (R)-2,3-Dihydroxy-3-methylbutanoate + NADP+ <=> (S)-2-Acetolactate + H+ + NADPH  (cytosol)
   Genes: ilvC [WP_010359033_1]

5. Acyl CoA dehydrogenase  isobutyryl CoA (ACOADH2), EC 1.3.99.2
   O2 + 2 Isobutyryl-CoA => 2 H2O + 2 2-Methylprop-2-enoyl-CoA  (cytosol)
   Genes: ACSCB5_RS36090 [WP_010350198_1] or ACSCB5_RS47300 [WP_010352866_1]

6. Dihydroxy-acid dehydratase (2,3-dihydroxy-3-methylbutanoate) (DHAD1), EC 4.2.1.9
   (R)-2,3-Dihydroxy-3-methylbutanoate => 3-Methyl-2-oxobutanoate + H2O  (cytosol)
   Genes: ilvD [WP_010351495_1] or araD [WP_010355527_1]

7. 2-isopropylmalate synthase (IPPS), EC 2.3.3.13
   3-Methyl-2-oxobutanoate + Acetyl-CoA + H2O => 3-Carboxy-3-hydroxy-4-methylpentanoate + CoA + H+  (cytosol)
   Genes: leuA [WP_010354839_1] or cimA [WP_010356919_1] or ACSCB5_RS03775 [WP_029184034_1]

8. 2-isopropylmalate hydratase (IPPMIb), EC 4.2.1.33
   2-Isopropylmaleate + H2O <=> 3-Carboxy-3-hydroxy-4-methylpentanoate  (cytosol)
   Genes: leuD [WP_010353899_1] and leuC [WP_010353900_1]

9. Valine dehydrogenase (VALDHr), EC 1.4.1.23, 1.4.1.9
   H2O + NAD+ + L-Valine <=> 3-Methyl-2-oxobutanoate + H+ + NADH + Ammonium  (cytosol)
   Genes: ACSCB5_RS40860 [WP_010352090_1]

10. Valine transaminase (VALTA), EC 2.6.1.6
   2-Oxoglutarate + L-Valine <=> 3-Methyl-2-oxobutanoate + L-Glutamate  (cytosol)
   Genes: ACSCB5_RS22770 [WP_010351321_1] or ACSCB5_RS07595 [WP_010356918_1]

11. Isoleucine transaminase (ILETA), EC 2.6.1.42
   2-Oxoglutarate + L-Isoleucine <=> (S)-3-Methyl-2-oxopentanoate + L-Glutamate  (cytosol)
   Genes: ACSCB5_RS22770 [WP_010351321_1] or ACSCB5_RS07595 [WP_010356918_1]

12. Leucine transaminase (LEUTA), EC 2.6.1.67
   2-Oxoglutarate + L-Leucine <=> 4-Methyl-2-oxopentanoate + L-Glutamate  (cytosol)
   Genes: ACSCB5_RS22770 [WP_010351321_1] or ACSCB5_RS07595 [WP_010356918_1]

13. L leucine dehydrogenase (LLEUDr), EC 1.4.1.9
   H2O + L-Leucine + NAD+ <=> 4-Methyl-2-oxopentanoate + H+ + NADH + Ammonium  (cytosol)
   Genes: ACSCB5_RS40860 [WP_010352090_1]

14. 3-isopropylmalate dehydrogenase (IPMD), EC 1.1.1.85
   3-Carboxy-2-hydroxy-4-methylpentanoate + NAD+ => 3-Carboxy-4-methyl-2-oxopentanoate + H+ + NADH  (cytosol)
   Genes: ACSCB5_RS07600 [WP_010356916_1]

15. 2-Oxo-4-methyl-3-carboxypentanoate decarboxylation (OMCDC), EC 1.1.1.85
   3-Carboxy-4-methyl-2-oxopentanoate + H+ => 4-Methyl-2-oxopentanoate + CO2  (cytosol)
   Genes: none (spontaneous)

16. 3-isopropylmalate dehydratase (IPPMIa), EC 4.2.1.33
   3-Carboxy-2-hydroxy-4-methylpentanoate <=> 2-Isopropylmaleate + H2O  (cytosol)
   Genes: leuD [WP_010353899_1] and leuC [WP_010353900_1]

17. L-threonine deaminase (THRD_L), EC 4.3.1.19
   L-Threonine => 2-Oxobutanoate + Ammonium  (cytosol)
   Genes: ACSCB5_RS27175 [WP_010353688_1] or ilvA [WP_010354610_1]

18. 2-aceto-2-hydroxybutanoate synthase (ACHBS), EC 2.2.1.6
   2-Oxobutanoate + H+ + Pyruvate => (S)-2-Aceto-2-hydroxybutanoate + CO2  (cytosol)

19. Ketol-acid reductoisomerase (2-Acetolactate) (KARA2), EC 1.1.1.86
   (S)-2-Aceto-2-hydroxybutanoate + H+ + NADPH <=> (R)-2,3-Dihydroxy-3-methylpentanoate + NADP+  (cytosol)
   Genes: ilvC [WP_010359033_1]

20. Dihydroxy-acid dehydratase (2,3-dihydroxy-3-methylpentanoate) (DHAD2), EC 4.2.1.9
   (R)-2,3-Dihydroxy-3-methylpentanoate => (S)-3-Methyl-2-oxopentanoate + H2O  (cytosol)
   Genes: ilvD [WP_010351495_1] or araD [WP_010355527_1]

Genes: ACSCB5_RS44525, ACSCB5_RS02775, ilvN, ACSCB5_RS02990, ACSCB5_RS07685, ACSCB5_RS36090, ACSCB5_RS47300, ilvD, araD, WP_010356977.1, ACSCB5_RS22770, ACSCB5_RS07595, ACSCB5_RS07600, leuD, leuC, leuA, cimA, ACSCB5_RS03775, ilvC, ACSCB5_RS40860, ACSCB5_RS27175, ilvA